Formaldehyde degradation in Fusarium denticulatum

Class: One-carbon metabolism. Proteins placed by automatic annotation (unreviewed entries).

Sub-pathway: formate from formaldehyde (glutathione route)
Step 1 of 3: S-(hydroxymethyl)glutathione synthase (EC 4.4.1.22). Genes: FDENT_13518 (A0A8H5T228)
  S-(hydroxymethyl)glutathione = glutathione + formaldehyde [RHEA:22488]
